AGORA2 Eggerthella sinensis DSM 16107: Purine synthesis
Organism: Eggerthella sinensis DSM 16107
11 reactions and 10 genes.

1. adenylsuccinate lyase, EC 4.3.2.2
   N6-(1,2-Dicarboxyethyl)-AMP ⇌ AMP + Fumarate  (cytosol)
   Genes: purB [C1876_RS14060]
   Rhea 16856; KEGG R01083; MetaNetX MNXR95493

2. adenylosuccinate lyase, EC 4.3.2.2
   (S)-2-[5-Amino-1-(5-phospho-D-ribosyl)imidazole-4-carboxamido]succinate ⇌ 5-Amino-1-(5-Phospho-D-ribosyl)imidazole-4-carboxamide + Fumarate  (cytosol)
   Genes: purB [C1876_RS14060]
   MetaNetX MNXR95494

3. Phosphoribosylaminoimidazolecarboxamide Formyltransferase, EC 2.1.2.3
   10-Formyltetrahydrofolate + 5-Amino-1-(5-Phospho-D-ribosyl)imidazole-4-carboxamide ⇌ 5-Formamido-1-(5-phospho-D-ribosyl)imidazole-4-carboxamide + 5,6,7,8-Tetrahydrofolate  (cytosol)
   Genes: purH [C1876_RS05500] and purH [C1876_RS05500]
   Rhea 22195; KEGG R04560; MetaNetX MNXR95639

4. IMP Cyclohydrolase, EC 2.1.2.3, 3.5.4.10
   Water + IMP ⇌ 5-Formamido-1-(5-phospho-D-ribosyl)imidazole-4-carboxamide  (cytosol)
   Genes: purH [C1876_RS05500] and purH [C1876_RS05500]
   Rhea 18448; KEGG R01127; MetaNetX MNXR100783

5. Glutamine Phosphoribosyldiphosphate Amidotransferase, EC 2.4.2.14
   L-glutamine + Water + 5-Phospho-alpha-D-ribose 1-diphosphate → L-glutamate + Diphosphate + 5-Phospho-beta-D-ribosylamine  (cytosol)
   Genes: purF [C1876_RS05475] or C1876_RS09630
   Rhea 14908; KEGG R01072; MetaNetX MNXR100287

6. phosphoribosylglycinamide synthetase, EC 6.3.4.13
   ATP + Glycine + 5-Phospho-beta-D-ribosylamine → ADP + N1-(5-Phospho-D-ribosyl)glycinamide + proton + hydrogenphosphate  (cytosol)
   Genes: purD [C1876_RS02430]
   MetaNetX MNXR69784

7. phosphoribosylglycinamide formyltransferase, irreversible, EC 2.1.2.2
   10-Formyltetrahydrofolate + N1-(5-Phospho-D-ribosyl)glycinamide → N2-Formyl-N1-(5-phospho-D-ribosyl)glycinamide + proton + 5,6,7,8-Tetrahydrofolate  (cytosol)
   Genes: purN [C1876_RS05485]
   MetaNetX MNXR2551

8. Phosphoribosylformylglycinamidine Synthase, EC 6.3.5.3
   ATP + N2-Formyl-N1-(5-phospho-D-ribosyl)glycinamide + L-glutamine + Water → ADP + 2-(Formamido)-N1-(5-phospho-D-ribosyl)acetamidine + L-glutamate + proton + hydrogenphosphate  (cytosol)
   Genes: C1876_RS14030 and C1876_RS14030 and unknown gene
   MetaNetX MNXR103165

9. phosphoribosylaminoimidazole synthase, EC 6.3.3.1
   ATP + 2-(Formamido)-N1-(5-phospho-D-ribosyl)acetamidine → ADP + 5-amino-1-(5-phospho-D-ribosyl)imidazole + 2 proton + hydrogenphosphate  (cytosol)
   Genes: purM [C1876_RS05480]
   MetaNetX MNXR103157

10. Phosphoribosylaminoimidazole carboxylase, EC 4.1.1.21
   5-amino-1-(5-phospho-D-ribosyl)imidazole + ATP + Bicarbonate → 5-amino-1-(5-phospho-D-ribosyl)imidazole-4-carboxylate + ADP + proton + hydrogenphosphate  (cytosol)
   Genes: purE [C1876_RS02340] and unknown gene
   MetaNetX MNXR79878

11. phosphoribosylaminoimidazolesuccinocarboxamide synthase, EC 6.3.2.6
   5-amino-1-(5-phospho-D-ribosyl)imidazole-4-carboxylate + L-aspartate + ATP → (S)-2-[5-Amino-1-(5-phospho-D-ribosyl)imidazole-4-carboxamido]succinate + ADP + proton + hydrogenphosphate  (cytosol)
   Genes: C1876_RS14040
   MetaNetX MNXR103158